Pathway: Fc epsilon RI signaling pathway - Delphinus delphis (saddleback dolphin)
KEGG pathway ddp04664
Organism: Delphinus delphis (saddleback dolphin) (Eukaryotes > Animals > Mammals > Artiodactyla)
Derived from the reference map by orthology, which does not show that the pathway is active here.
Class: Organismal Systems > Immune system

Fc epsilon RI-mediated signaling pathways in mast cells are initiated by the interaction of antigen (Ag) with IgE bound to the extracellular domain of the alpha chain of Fc epsilon RI. The activation pathways are regulated both positively and negatively by the interactions of numerous signaling molecules. Mast cells that are thus activated release preformed granules which contain biogenic amines (especially histamines) and proteoglycans (especially heparin). The activation of phospholipase A2 causes the release of membrane lipids followed by development of lipid mediators such as leukotrienes (LTC4, LTD4 and LTE4) and prostaglandins (especially PDG2). There is also secretion of cytokines, the most important of which are TNF-alpha, IL-4 and IL-5. These mediators and cytokines contribute to inflammatory responses.

Interactions and regulation (reference wiring, genes placed by orthology)
  Key: -> activation, -| inhibition, => induced expression, =| repressed expression, --- binding, -+- dissociation, ..> indirect effect, -/- lost interaction, ... state change.
  132421205 [IGH] -> the complex of 132429224 [MS4A2] + FCER1A + FCER1G
  INPP5D -| Phosphatidylinositol-3,4,5-trisphosphate
  Phosphatidylinositol-3,4,5-trisphosphate --- PLCG1/PLCG2
  PLCG1/PLCG2 -> D-myo-Inositol 1,4,5-trisphosphate
  LYN -> 132429224 [MS4A2]; FCER1G; BTK; SYK (phosphorylation)
  LYN -| FYN
  BTK -> PLCG1/PLCG2 (phosphorylation)
  FYN -> GAB2 (phosphorylation)
  GAB2 -> PIK3CA group (PIK3CA, PIK3CB, PIK3CD, PIK3R3, PIK3R2, PIK3R1)
  PIK3CA group -> PDPK1; RAC1/RAC2/RAC3
  PDPK1 -> AKT3/AKT2/AKT1
  RAC1/RAC2/RAC3 -> MAP2K4/MAP2K7; MAP2K3/MAP2K6
  MAP2K3/MAP2K6 -> MAPK13 group (MAPK13, MAPK14, MAPK12, MAPK11)
  MAP2K4/MAP2K7 -> MAPK9/MAPK8
  SYK -> PLCG1/PLCG2; PIK3CA group; VAV1/VAV2/VAV3; LAT (phosphorylation)
  SYK -> GAB2
  SYK --- FCER1G
  VAV1/VAV2/VAV3 -> RAC1/RAC2/RAC3
  LAT -> GRB2
  GRB2 -> SOS2/SOS1/132422317 [SOS]
  SOS2/SOS1/132422317 [SOS] -> HRAS group (HRAS, KRAS, NRAS, 132422776 [HRAS])
  HRAS group -> RAF1
  RAF1 -> MAP2K1/MAP2K2
  MAP2K1/MAP2K2 -> MAPK1/MAPK3 (phosphorylation)
  MAPK1/MAPK3 -> PLA2G4E group (PLA2G4E, PLA2G4D, PLA2G4F, PLA2G4B, PLA2G4A)
  PLA2G4E group -> Arachidonate
  132421205 [IGH] -> the complex of FCER1G + 132429224 [MS4A2] + FCER1A

Genes
  ALOX5 (132439386): (RefSeq) polyunsaturated fatty acid 5-lipoxygenase [K00461; EC 1.13.11.34]
  PIK3CA (132424916): (RefSeq) phosphatidylinositol 4,5-bisphosphate 3-kinase catalytic subunit alpha isoform [K00922; EC 2.7.1.153]
  PIK3CB (132425021): (RefSeq) phosphatidylinositol 4,5-bisphosphate 3-kinase catalytic subunit beta isoform [K00922; EC 2.7.1.153]
  PIK3CD (132426919): (RefSeq) phosphatidylinositol 4,5-bisphosphate 3-kinase catalytic subunit delta isoform [K00922; EC 2.7.1.153]
  PLCG1 (132437548): (RefSeq) 1-phosphatidylinositol 4,5-bisphosphate phosphodiesterase gamma-1 isoform X1 [K01116; EC 3.1.4.11]
  PIK3R3 (132420358): phosphoinositide-3-kinase regulatory subunit alpha/beta/delta [K02649]
  PIK3R2 (132422912): phosphoinositide-3-kinase regulatory subunit alpha/beta/delta [K02649]
  PIK3R1 (132423528): phosphoinositide-3-kinase regulatory subunit alpha/beta/delta [K02649]
  PRKCA (132414178): (RefSeq) protein kinase C alpha type [K02677; EC 2.7.11.13]
  132422776: GTPase HRas [K02833]
  HRAS (132430204): GTPase HRas [K02833]
  INPP5D (132428294): (RefSeq) phosphatidylinositol 3,4,5-trisphosphate 5-phosphatase 1 [K03084; EC 3.1.3.86]
  SOS2 (132420292): son of sevenless [K03099]
  132422317: son of sevenless [K03099]
  SOS1 (132434967): son of sevenless [K03099]
  TNF (132431776): tumor necrosis factor [K03156]
  GRB2 (132414414): growth factor receptor-bound protein 2 [K04364]
  RAF1 (132432526): (RefSeq) RAF proto-oncogene serine/threonine-protein kinase [K04366; EC 2.7.11.1]
  MAP2K1 (132420885): (RefSeq) dual specificity mitogen-activated protein kinase kinase 1 [K04368; EC 2.7.12.2]
  MAP2K2 (132422634): (RefSeq) dual specificity mitogen-activated protein kinase kinase 2 [K04369; EC 2.7.12.2]
  MAPK1 (132436061): (RefSeq) mitogen-activated protein kinase 1 isoform X1 [K04371; EC 2.7.11.24]
  MAPK3 (132438124): (RefSeq) mitogen-activated protein kinase 3 [K04371; EC 2.7.11.24]
  RAC1 (132438343): Ras-related C3 botulinum toxin substrate 1 [K04392]
  MAP2K4 (132414195): (RefSeq) dual specificity mitogen-activated protein kinase kinase 4 isoform X1 [K04430; EC 2.7.12.2]
  MAP2K7 (132422718): (RefSeq) dual specificity mitogen-activated protein kinase kinase 7 isoform X1 [K04431; EC 2.7.12.2]
  MAP2K3 (132415388): (RefSeq) dual specificity mitogen-activated protein kinase kinase 3 [K04432; EC 2.7.12.2]
  MAP2K6 (132414985): (RefSeq) dual specificity mitogen-activated protein kinase kinase 6 isoform X1 [K04433; EC 2.7.12.2]
  MAPK9 (132423002): (RefSeq) mitogen-activated protein kinase 9 isoform X1 [K04440; EC 2.7.11.24]
  MAPK8 (132439873): (RefSeq) mitogen-activated protein kinase 8 isoform X1 [K04440; EC 2.7.11.24]
  MAPK13 (132432049): (RefSeq) mitogen-activated protein kinase 13 isoform X1 [K04441; EC 2.7.11.24]
  MAPK14 (132432051): (RefSeq) mitogen-activated protein kinase 14 isoform X1 [K04441; EC 2.7.11.24]
  MAPK12 (132434173): (RefSeq) mitogen-activated protein kinase 12 isoform X1 [K04441; EC 2.7.11.24]
  MAPK11 (132434174): (RefSeq) mitogen-activated protein kinase 11 isoform X1 [K04441; EC 2.7.11.24]
  AKT3 (132414392): (RefSeq) RAC-gamma serine/threonine-protein kinase isoform X1 [K04456; EC 2.7.11.1]
  AKT2 (132416502): (RefSeq) RAC-beta serine/threonine-protein kinase [K04456; EC 2.7.11.1]
  AKT1 (132419946): (RefSeq) RAC-alpha serine/threonine-protein kinase isoform X1 [K04456; EC 2.7.11.1]
  IL3 (132422407): interleukin-3 [K04736]
  CSF2 (132422104): granulocyte-macrophage colony-stimulating factor [K05427]
  IL5 (132422102): interleukin-5 [K05428]
  IL4 (132422101): interleukin-4 [K05430]
  IL13 (132423300): interleukin-13 [K05435]
  FYN (132436982): (RefSeq) tyrosine-protein kinase Fyn isoform X1 [K05703; EC 2.7.10.2]
  VAV1 (132422700): guanine nucleotide exchange factor VAV [K05730]
  VAV2 (132426951): guanine nucleotide exchange factor VAV [K05730]
  VAV3 (132434813): guanine nucleotide exchange factor VAV [K05730]
  LYN (132440442): (RefSeq) tyrosine-protein kinase Lyn isoform X1 [K05854; EC 2.7.10.2]
  SYK (132427518): (RefSeq) tyrosine-protein kinase SYK isoform X1 [K05855; EC 2.7.10.2]
  PLCG2 (132415852): (RefSeq) 1-phosphatidylinositol 4,5-bisphosphate phosphodiesterase gamma-2 [K05859; EC 3.1.4.11]
  PDPK1 (132437932): (RefSeq) 3-phosphoinositide-dependent protein kinase 1 isoform X1 [K06276; EC 2.7.11.1]
  132421205: immunoglobulin heavy chain [K06856]
  LAT (132438818): linker for activation of T cells family member 1 [K07362]
  BTK (132418571): (RefSeq) tyrosine-protein kinase BTK [K07370; EC 2.7.10.2]
  KRAS (132433553): GTPase KRas [K07827]
  NRAS (132435506): GTPase NRas [K07828]
  RAC2 (132434054): Ras-related C3 botulinum toxin substrate 2 [K07860]
  RAC3 (132414828): Ras-related C3 botulinum toxin substrate 3 [K07861]
  FCER1G (132438735): high affinity immunoglobulin epsilon receptor subunit gamma [K07983]
  FCER1A (132438296): high affinity immunoglobulin epsilon receptor subunit alpha [K08089]
  132429224: high affinity immunoglobulin epsilon receptor subunit beta [K08090]
  GAB2 (132429048): GRB2-associated-binding protein 2 [K08091]
  PLA2G4E (132419669): (RefSeq) cytosolic phospholipase A2 epsilon [K16342; EC 3.1.1.4]
  PLA2G4D (132419670): (RefSeq) cytosolic phospholipase A2 delta [K16342; EC 3.1.1.4]
  PLA2G4F (132419671): (RefSeq) cytosolic phospholipase A2 zeta [K16342; EC 3.1.1.4]
  PLA2G4B (132420543): (RefSeq) cytosolic phospholipase A2 beta isoform X1 [K16342; EC 3.1.1.4]
  PLA2G4A (132424090): (RefSeq) cytosolic phospholipase A2 isoform X1 [K16342; EC 3.1.1.4]
  ALOX5AP (132413562): arachidonate 5-lipoxygenase-activating protein [K20735]
